Homologous recombination - Tunturiibacter gelidiferens
KEGG pathway tgi03440
Organism: Tunturiibacter gelidiferens (Prokaryotes > Bacteria > Acidobacteriota > Tunturiibacter)
The steps and any description are KEGG's general ones. This genome's genes are matched to them by orthology.
Only part of this genome's gene assignments is listed here.
Class: Genetic Information Processing > Replication and repair

Homologous recombination (HR) is essential for the accurate repair of DNA double-strand breaks (DSBs), potentially lethal lesions. HR takes place in the late S-G2 phase of the cell cycle and involves the generation of a single-stranded region of DNA, followed by strand invasion, formation of a Holliday junction, DNA synthesis using the intact strand as a template, branch migration and resolution. It is investigated that RecA/Rad51 family proteins play a central role. The breast cancer susceptibility protein Brca2 and the RecQ helicase BLM (Bloom syndrome mutated) are tumor suppressors that maintain genome integrity, at least in part, through HR.

Genes
- pnp (RBB81_16430): polyribonucleotide nucleotidyltransferase [K00962; EC 2.7.7.8]
- ruvC (RBB81_12040): crossover junction endodeoxyribonuclease RuvC [K01159; EC 3.1.21.10]
- dnaB (RBB81_05210): replicative DNA helicase [K02314; EC 5.6.2.3]
- dnaG (RBB81_05725): DNA primase [K02316; EC 2.7.7.101]
- dnaE (RBB81_15990): DNA polymerase III subunit alpha [K02337; EC 2.7.7.7]
- dnaN (RBB81_04930): DNA polymerase III subunit beta [K02338; EC 2.7.7.7]
- dnaX (RBB81_16585): DNA polymerase III subunit gamma/tau [K02343; EC 2.7.7.7]
- ruvA (RBB81_04580): Holliday junction branch migration protein RuvA [K03550]
- ruvB (RBB81_05650): holliday junction DNA helicase RuvB [K03551; EC 5.6.2.4]
- recA (RBB81_22295): recombination protein RecA [K03553]
- recO (RBB81_09880): DNA repair protein RecO (recombination protein O) [K03584]
- recN (RBB81_16065): DNA repair protein RecN (Recombination protein N) [K03631]
- recG (RBB81_10585): ATP-dependent DNA helicase RecG [K03655; EC 5.6.2.4]
- priA (RBB81_10015): primosomal protein N' (replication factor Y) (superfamily II helicase) [K04066; EC 5.6.2.4]
- recJ (RBB81_15105): single-stranded-DNA-specific exonuclease [K07462; EC 3.1.-.-]
